Regulon: 29676.t000058 targets
Species: Ricinus communis
Database: PlantRegMap
Method: promoter motif matches that lie in conserved elements or pass the FunTFBS conservation filter

Targets with a functional binding site (FunTFBS) (317):
27852.t000001 29927.t000007 27958.t000001 27847.t000006 29738.t000023 30193.t000004 29950.t000067 29737.t000064 29904.t000087 29765.t000009 28657.t000003 30174.t000293 30066.t000041 29646.t000064 28657.t000016 29676.t000040 30138.t000152 30099.t000110 28859.t000009 29634.t000036 30190.t000222 30074.t000022 29807.t000026 30170.t000096 30190.t000440
29805.t000053 30170.t000311 28462.t000002 30128.t000507 29877.t000026 29848.t000258 30190.t000554 30170.t000481 29609.t000008 30174.t000565 29703.t000053 27798.t000029 29927.t000036 29927.t000039 30142.t000004 29579.t000006 29954.t000001 29908.t000150 30148.t000031 30076.t000033 30184.t000011 30147.t000142 29929.t000290 28872.t000004 29848.t000183
29799.t000018 30190.t000553 29739.t000173 29701.t000016 30073.t000084 29668.t000008 29889.t000057 30068.t000157 28200.t000002 29818.t000005 29815.t000009 29092.t000014 29686.t000007 29929.t000242 30174.t000526 30186.t000023 28076.t000012 30131.t000400 30128.t000447 30128.t000040 29904.t000011 29780.t000042 30170.t000776 29950.t000048 27574.t000001
30055.t000005 29216.t000001 29783.t000019 29929.t000161 30065.t000027 29634.t000060 29844.t000188 29939.t000009 30170.t000775 29644.t000012 30078.t000036 27866.t000015 30005.t000001 29737.t000012 29827.t000064 30174.t000307 30174.t000335 29780.t000014 29883.t000004 27866.t000014 29647.t000079 27914.t000008 29929.t000230 29409.t000017 30170.t000557
30026.t000003 30128.t000450 27942.t000009 29742.t000073 30064.t000024 30138.t000230 30170.t000797 30169.t000176 30189.t000015 29912.t000249 30128.t000374 29688.t000006 30131.t000011 29844.t000084 30170.t000353 29908.t000094 30064.t000022 29780.t000073 29908.t000213 30157.t000025 28677.t000002 29868.t000001 30206.t000017 29633.t000025 30169.t000194
30225.t000044 30190.t000210 29736.t000016 30060.t000022 30131.t000002 30115.t000015 30170.t000780 29669.t000047 30147.t000365 28738.t000002 29739.t000117 30162.t000034 29638.t000023 27394.t000011 29683.t000020 29633.t000016 29912.t000250 29848.t000159 29681.t000050 29912.t000152 29222.t000017 29794.t000003 29869.t000001 28470.t000024 29226.t000003
29801.t000146 30101.t000003 29994.t000019 29889.t000137 28359.t000013 28543.t000007 30068.t000040 30147.t000479 30045.t000019 29982.t000007 30169.t000140 29633.t000009 29629.t000065 30169.t000266 30152.t000015 27613.t000007 29742.t000012 30130.t000001 29867.t000004 29912.t000010 30186.t000008 30032.t000012 29216.t000013 30190.t000357 29680.t000043
29599.t000002 30174.t000195 30170.t000271 29889.t000084 29739.t000141 30226.t000020 28641.t000002 29950.t000019 29589.t000018 30131.t000337 29801.t000030 29872.t000014 29620.t000008 30206.t000002 29994.t000018 30131.t000149 29673.t000050 30170.t000763 29788.t000004 30073.t000054 29765.t000018 29634.t000070 29933.t000021 30174.t000476 29681.t000021
29848.t000154 29848.t000262 27504.t000013 30190.t000265 29603.t000031 29844.t000205 29706.t000072 29158.t000009 30147.t000265 29680.t000017 30174.t000187 30005.t000010 30213.t000009 30074.t000054 29647.t000073 29973.t000013 29780.t000001 29814.t000018 29662.t000011 29631.t000034 30027.t000019 30198.t000012 29634.t000090 29747.t000060 30138.t000089
29693.t000119 29813.t000082 29844.t000087 30143.t000045 30170.t000293 29726.t000070 29844.t000116 27533.t000002 30192.t000014 29841.t000001 29154.t000009 30190.t000340 29901.t000009 28650.t000011 29608.t000007 29840.t000020 29914.t000006 30116.t000024 30154.t000012 29708.t000002 29986.t000047 29428.t000003 29648.t000001 27964.t000018 28035.t000003
29669.t000015 29648.t000013 29680.t000014 30131.t000225 28124.t000011 29836.t000021 29733.t000029 28124.t000006 28392.t000006 30147.t000396 29864.t000002 30006.t000016 30190.t000158 29815.t000005 30131.t000288 29801.t000101 27985.t000035 29002.t000007 29676.t000039 30008.t000026 29794.t000032 30170.t000798 29263.t000005 29785.t000044 29905.t000007
30190.t000112 29983.t000183 30190.t000416 29904.t000012 30138.t000025 30128.t000479 29912.t000016 30114.t000004 28049.t000016 30138.t000017 29929.t000285 30147.t000687 28124.t000018 29915.t000001 29751.t000063 29506.t000009 29842.t000179 30073.t000016 30143.t000058 30174.t000089 30143.t000033 27763.t000002 30075.t000045 29851.t000135 30155.t000041
30131.t000448 30098.t000004 29751.t000084 30190.t000129 29848.t000127 29742.t000008 30089.t000002 30147.t000435 29813.t000062 29703.t000038 29983.t000046 29929.t000136 29999.t000001 29760.t000006 29883.t000033 30076.t000137 29801.t000040

Targets with a motif in a conserved element (625):
30147.t000574, 29685.t000019, 29977.t000003, 29904.t000169, 29872.t000021, 29648.t000065, 28976.t000010, 28694.t000011, 29728.t000011, 27747.t000004, 29080.t000001, 29970.t000023, 29482.t000004, 30190.t000165, 30178.t000014, 29869.t000033, 30190.t000249, 29801.t000075, 30128.t000154, 30128.t000074, 29794.t000065, 29923.t000009, 29904.t000010, 29983.t000058, 30131.t000145,
30131.t000141, 30174.t000487, 30147.t000381, 30162.t000031, 30128.t000488, 30138.t000109, 29968.t000025, 28535.t000002, 29657.t000011, 29603.t000002, 29739.t000093, 30174.t000480, 30169.t000333, 30170.t000310, 27964.t000007, 30131.t000192, 28629.t000004, 29675.t000009, 30008.t000045, 30190.t000412, 28582.t000001, 30147.t000045, 30131.t000438, 29900.t000026, 30170.t000145,
30169.t000161, 30131.t000236, 29843.t000005, 30131.t000103, 29889.t000170, 27895.t000001, 28128.t000008, 29828.t000008, 30129.t000019, 29742.t000045, 29896.t000004, 30217.t000004, 30190.t000444, 30076.t000179, 30131.t000217, 29981.t000019, 30179.t000015, 29813.t000038, 30169.t000346, 27647.t000005, 30170.t000497, 30147.t000672, 29801.t000044, 30138.t000032, 29736.t000072,
29200.t000008, 29333.t000016, 30131.t000058, 30170.t000753, 29848.t000100, 29636.t000026, 30174.t000295, 28565.t000012, 29751.t000086, 30078.t000077, 29601.t000004, 29010.t000011, 29639.t000004, 30148.t000011, 27887.t000002, 29726.t000056, 29610.t000018, 30174.t000080, 29634.t000025, 29751.t000042, 27798.t000014, 29603.t000014, 30131.t000276, 30073.t000056, 29600.t000015,
29686.t000030, 29835.t000001, 29816.t000015, 29950.t000049, 29732.t000008, 29831.t000004, 30147.t000447, 30073.t000104, 29841.t000075, 29923.t000004, 29983.t000171, 29989.t000010, 30128.t000451, 29953.t000019, 29726.t000026, 29813.t000028, 29801.t000026, 29841.t000169, 30146.t000123, 29904.t000015, 27777.t000002, 28672.t000003, 29736.t000010, 30169.t000018, 29983.t000106,
29825.t000001, 29766.t000003, 30131.t000074, 28320.t000020, 29726.t000001, 29873.t000005, 29603.t000011, 29863.t000005, 29755.t000005, 29739.t000022, 30115.t000064, 29706.t000052, 30147.t000693, 28649.t000001, 29844.t000097, 30204.t000032, 29700.t000021, 29333.t000020, 27950.t000001, 30169.t000147, 29640.t000001, 29805.t000052, 29269.t000015, 30152.t000060, 29912.t000276,
29647.t000101, 27451.t000015, 29841.t000110, 29884.t000007, 29737.t000021, 30093.t000015, 29742.t000059, 29726.t000031, 29801.t000010, 29854.t000041, 30068.t000077, 28563.t000005, 30169.t000344, 30174.t000306, 29706.t000081, 30174.t000103, 30061.t000010, 29864.t000028, 29842.t000086, 30128.t000046, 28509.t000003, 30048.t000013, 30226.t000062, 30169.t000306, 30128.t000410,
29636.t000004, 29739.t000211, 29968.t000019, 30174.t000419, 29848.t000219, 29726.t000189, 29093.t000004, 29726.t000096, 30000.t000017, 29950.t000034, 29933.t000085, 30170.t000532, 29864.t000039, 29713.t000005, 30111.t000006, 30148.t000002, 29983.t000187, 29706.t000023, 29613.t000020, 29701.t000028, 30169.t000249, 29706.t000007, 29709.t000064, 30190.t000392, 30099.t000018,
29832.t000006, 29848.t000176, 30147.t000390, 29586.t000009, 30073.t000037, 30015.t000008, 29981.t000005, 30205.t000024, 30005.t000054, 30026.t000009, 29736.t000088, 29898.t000003, 29736.t000024, 30157.t000023, 30174.t000150, 30131.t000196, 27956.t000008, 29780.t000081, 30171.t000004, 28498.t000006, 29864.t000035, 30174.t000470, 27847.t000003, 29993.t000015, 27504.t000020,
30185.t000011, 30184.t000005, 29822.t000133, 29997.t000001, 29629.t000077, 29933.t000039, 29662.t000002, 29681.t000051, 30170.t000130, 27964.t000002, 30055.t000020, 29851.t000101, 30146.t000190, 29739.t000185, 27538.t000012, 28540.t000001, 29844.t000134, 29801.t000066, 29742.t000016, 30147.t000076, 30170.t000244, 30190.t000157, 28320.t000072, 29269.t000002, 29681.t000034,
29948.t000033, 29709.t000054, 29835.t000003, 30054.t000044, 29794.t000183, 29854.t000016, 29929.t000272, 29929.t000067, 29912.t000113, 29917.t000035, 28138.t000004, 30147.t000179, 27561.t000006, 30147.t000398, 29739.t000038, 29780.t000076, 30170.t000107, 29822.t000148, 30148.t000025, 28838.t000014, 30167.t000010, 29908.t000176, 29951.t000003, 28359.t000011, 29709.t000058,
29736.t000109, 30114.t000007, 30072.t000054, 29620.t000023, 29629.t000017, 29929.t000038, 29929.t000142, 28525.t000001, 27742.t000001, 30190.t000360, 28606.t000004, 30153.t000002, 29820.t000048, 29848.t000185, 30190.t000482, 30174.t000505, 29637.t000040, 29908.t000208, 29775.t000002, 29092.t000026, 30170.t000313, 30169.t000257, 29740.t000009, 29932.t000025, 30154.t000026,
30055.t000089, 29585.t000001, 29696.t000004, 29912.t000030, 29908.t000007, 29706.t000031, 29848.t000149, 30136.t000024, 29864.t000055, 30174.t000359, 30131.t000437, 29851.t000120, 30065.t000011, 29841.t000160, 29688.t000008, 29883.t000076, 29917.t000055, 27574.t000012, 30147.t000585, 29709.t000024, 30174.t000388, 29740.t000008, 30186.t000001, 30225.t000018, 29780.t000047,
27757.t000001, 29933.t000052, 29983.t000136, 29692.t000001, 30128.t000361, 29801.t000134, 29937.t000011, 29788.t000023, 29827.t000013, 30055.t000008, 30147.t000163, 29647.t000022, 27613.t000028, 29755.t000013, 29681.t000064, 29955.t000007, 29633.t000036, 30122.t000017, 29596.t000020, 30027.t000030, 29970.t000036, 30131.t000170, 30078.t000075, 30068.t000150, 29739.t000206,
29908.t000053, 29969.t000012, 29889.t000061, 29693.t000120, 30170.t000189, 29657.t000020, 30010.t000035, 29656.t000031, 29333.t000019, 30128.t000057, 29680.t000063, 30147.t000380, 29991.t000039, 29864.t000041, 29693.t000058, 30099.t000111, 29838.t000078, 29908.t000293, 29692.t000015, 29949.t000003, 29680.t000070, 29686.t000034, 30116.t000002, 28348.t000005, 30146.t000130,
30170.t000292, 29983.t000107, 30068.t000092, 29588.t000032, 28629.t000012, 27732.t000011, 29957.t000028, 29830.t000072, 29933.t000017, 29970.t000065, 27887.t000003, 27394.t000007, 29983.t000154, 30116.t000020, 29588.t000018, 27810.t000022, 30138.t000059, 29044.t000006, 30146.t000093, 30204.t000062, 29986.t000082, 30146.t000068, 29737.t000047, 30055.t000090, 29588.t000036,
29614.t000003, 29667.t000004, 29692.t000013, 30066.t000013, 29643.t000013, 28609.t000011, 29669.t000053, 27985.t000030, 29848.t000233, 29706.t000073, 30064.t000007, 29154.t000011, 29736.t000091, 30138.t000176, 30098.t000014, 27766.t000007, 29693.t000040, 30174.t000504, 29929.t000063, 30169.t000017, 29759.t000004, 30189.t000016, 29005.t000016, 30128.t000198, 29927.t000023,
29913.t000007, 29820.t000047, 29680.t000077, 29904.t000098, 29680.t000013, 29917.t000044, 30155.t000019, 27742.t000003, 28546.t000002, 29496.t000008, 28333.t000025, 30131.t000180, 30147.t000586, 30131.t000410, 29889.t000026, 28966.t000004, 28842.t000038, 29851.t000026, 30170.t000021, 29739.t000079, 29908.t000102, 30039.t000010, 29866.t000008, 27526.t000002, 29844.t000070,
30147.t000192, 29811.t000004, 28180.t000020, 29912.t000211, 30169.t000169, 29633.t000003, 29823.t000003, 30146.t000079, 30078.t000079, 29842.t000033, 28226.t000034, 30190.t000205, 30147.t000423, 30174.t000087, 30128.t000449, 29901.t000006, 29912.t000103, 27798.t000009, 29751.t000034, 29923.t000018, 29790.t000036, 29822.t000121, 29904.t000041, 30065.t000010, 29799.t000015,
29682.t000022, 29737.t000019, 28345.t000003, 27637.t000003, 29848.t000141, 29912.t000168, 28543.t000009, 29607.t000012, 29736.t000068, 30169.t000219, 29851.t000102, 29864.t000067, 29929.t000095, 30190.t000337, 30079.t000012, 30147.t000141, 30010.t000012, 29815.t000002, 29620.t000006, 30186.t000005, 47194.t000001, 30174.t000329, 29889.t000060, 30170.t000258, 29904.t000096,
29842.t000084, 28452.t000003, 30143.t000061, 29608.t000004, 30185.t000016, 29847.t000005, 30138.t000155, 30169.t000137, 29673.t000022, 29589.t000050, 29805.t000015, 29842.t000096, 29889.t000063, 28238.t000003, 29801.t000005, 29666.t000051, 29841.t000062, 29842.t000198, 29155.t000001, 29889.t000159, 30200.t000001, 29647.t000049, 29864.t000073, 30068.t000125, 30078.t000074,
29711.t000002, 29805.t000080, 30180.t000046, 29983.t000170, 29848.t000076, 30180.t000003, 30170.t000590, 30189.t000025, 29838.t000066, 30060.t000030, 27810.t000007, 30147.t000719, 29684.t000006, 29929.t000106, 30076.t000035, 29863.t000001, 28180.t000019, 28670.t000005, 30061.t000013, 29950.t000036, 29883.t000100, 30131.t000424, 29908.t000106, 30142.t000009, 29851.t000006,
30169.t000272, 30174.t000240, 30039.t000011, 29822.t000050, 29737.t000051, 30042.t000019, 29607.t000004, 29820.t000002, 29687.t000008, 29657.t000003, 29693.t000057, 28859.t000012, 30128.t000163, 29643.t000004, 29933.t000057, 29943.t000012, 29968.t000023, 29769.t000016, 29784.t000002, 30086.t000012, 29724.t000021, 29713.t000010, 29818.t000022, 29983.t000064, 29848.t000217,
29912.t000141, 30128.t000201, 28098.t000008, 27504.t000008, 29759.t000006, 30170.t000035, 30128.t000293, 30190.t000025, 29913.t000002, 29010.t000010, 29992.t000014, 29841.t000100, 29889.t000039, 28952.t000001, 30169.t000014, 29912.t000160, 29912.t000151, 29791.t000024, 29643.t000014, 30147.t000126, 29820.t000050, 29727.t000017, 29953.t000018, 29740.t000024, 29912.t000208,
29877.t000013, 29635.t000015, 29848.t000020, 29983.t000094, 29986.t000058, 30039.t000002, 29826.t000023, 29683.t000008, 30076.t000212, 30005.t000033, 29842.t000093, 30171.t000007, 29635.t000027, 30147.t000382, 29912.t000198, 29801.t000108, 30115.t000065, 29600.t000008, 29609.t000016, 29969.t000004, 29969.t000002, 28359.t000012, 29968.t000001, 30170.t000524, 30190.t000328
